Glycogen biosynthesis in Microbacterium immunditiarum

Class: Glycan biosynthesis. Proteins placed by automatic annotation (unreviewed entries).

Member: glucose-1-phosphate adenylyltransferase (EC 2.7.7.27). Genes: glgC (BJ991_002322, A0A7Y9GPQ1)
  alpha-D-glucose 1-phosphate + ATP + H(+) = ADP-alpha-D-glucose + diphosphate [RHEA:12120]
Member: maltokinase (EC 2.7.1.175). Genes: BJ991_001983 (A0A7Y9GQZ2)
  D-maltose + ATP = alpha-maltose 1-phosphate + ADP + H(+) [RHEA:31915]
Other members. Genes: glgB (BJ991_002194, A0A7Y9KJZ0)
